CCT8L1P: predicted functional interactions
Reactome functional interaction network. Organism: Homo sapiens.

- CCT8L1P has a predicted functional interaction (classifier score) with CCT2 (0.89), CCT3 (0.89), CCT4 (0.89), CCT5 (0.89), CCT6A (0.89), CCT6B (0.89), CCT7 (0.89), TCP1 (0.89).